Riboflavin biosynthesis in Pelosinus fermentans B4

Class: Cofactor biosynthesis. Proteins placed by automatic annotation (unreviewed entries).

Sub-pathway: 2-hydroxy-3-oxobutyl phosphate from D-ribulose 5-phosphate
Step 1 of 1: 3,4-dihydroxy-2-butanone-4-phosphate synthase (EC 4.1.99.12); GTP cyclohydrolase II (EC 3.5.4.25). Genes: ribBA (FB4_3560, I9LCK7)
  D-ribulose 5-phosphate = (2S)-2-hydroxy-3-oxobutyl phosphate + formate + H(+) [RHEA:18457]
  GTP + 4 H2O = 2,5-diamino-6-hydroxy-4-(5-phosphoribosylamino)-pyrimidine + formate + 2 phosphate + 3 H(+) [RHEA:23704]

Sub-pathway: 5-amino-6-(D-ribitylamino)uracil from GTP
Step 2 of 4: diaminohydroxyphosphoribosylaminopyrimidine deaminase (EC 3.5.4.26); 5-amino-6-(5-phosphoribosylamino)uracil reductase (EC 1.1.1.193). Genes: FB4_3562 (I8RF51)
  2,5-diamino-6-hydroxy-4-(5-phosphoribosylamino)-pyrimidine + H2O + H(+) = 5-amino-6-(5-phospho-D-ribosylamino)uracil + NH4(+) [RHEA:21868]
  5-amino-6-(5-phospho-D-ribitylamino)uracil + NADP(+) = 5-amino-6-(5-phospho-D-ribosylamino)uracil + NADPH + H(+) [RHEA:17845]

Sub-pathway: riboflavin from 2-hydroxy-3-oxobutyl phosphate and 5-amino-6-(D-ribitylamino)uracil
Step 1 of 2: 6,7-dimethyl-8-ribityllumazine synthase (EC 2.5.1.78). Genes: ribH (FB4_3559, I8RIY5)
  (2S)-2-hydroxy-3-oxobutyl phosphate + 5-amino-6-(D-ribitylamino)uracil = 6,7-dimethyl-8-(1-D-ribityl)lumazine + phosphate + 2 H2O + H(+) [RHEA:26152]
